Organism: Carpinus fangiana
Source: MapMan bin assignment (PLAZA 5.0)

Genes assigned to this bin (1):
- Cfa005328

MapMan bin: Cellular respiration > tricarboxylic acid cycle > isocitrate dehydrogenase heterodimer > regulatory component
Identifier: 2.3.3.2
Parent bin: Cellular respiration > tricarboxylic acid cycle > isocitrate dehydrogenase heterodimer
